Organism: Thiobacillus denitrificans ATCC 25259, genome GCF_000012745.1 (Betaproteobacteria); 12 of 18 orthologous groups of one pathway present.

- Glk, Glucokinase (COG0837; EC 2.7.1.2): TBD_RS10350 (WP_011312574.1, 332 aa)
- Pgi, Glucose-6-phosphate isomerase (COG0166; EC 5.3.1.9): TBD_RS04910 (WP_011311486.1, 550 aa), TBD_RS10355 (WP_011312575.1, 560 aa)
- PfkA, 6-phosphofructokinase, ATP- or PPi-dependent (COG0205; EC 2.7.1.11;EC 2.7.1.90): TBD_RS07500 (WP_011312014.1, 418 aa)
- RbsK, 6-phosphofructokinase, ribokinase family (COG0524; EC 2.7.1.11): TBD_RS00865 (WP_011310684.1, 310 aa)
- Fba, Fructose bisphosphate aldolase, class II (COG0191; EC 4.1.2.13): TBD_RS00825 (WP_011310676.1, 355 aa)
- Fba1, Fructose bisphosphate aldolase, class I (COG3588; EC 4.1.2.13): TBD_RS07555 (WP_011312025.1, 340 aa)
- TpiA, Triosephosphate isomerase (COG0149; EC 5.3.1.1): TBD_RS05735 (WP_011311652.1, 248 aa)
- GapA, Glyceraldehyde-3-phosphate dehydrogenase (COG0057; EC 1.2.1.12): TBD_RS00810 (WP_011310673.1, 333 aa)
- Pgk, 3-phosphoglycerate kinase (COG0126; EC 2.7.2.3): TBD_RS00815 (WP_011310674.1, 393 aa)
- GpmI, Phosphoglycerate mutase, BPG-independent (COG0696; EC 5.4.2.12): TBD_RS12020 (WP_011312906.1, 513 aa)
- Eno, Enolase (COG0148; EC 4.2.1.11): TBD_RS03140 (WP_011311133.1, 427 aa)
- PykF, Pyruvate kinase (COG0469; EC 2.7.1.40): TBD_RS00820 (WP_011310675.1, 477 aa)
Not found in this genome: Hxk (COG5026), OxdD (COG2140), Pfk2 (COG4809), FbaB (COG1830), GpmA (COG0588), ApgM (COG3635)

Pathway or system: Glycolysis.
